Pathway: One carbon pool by folate - Arthrobacter woluwensis
KEGG pathway aww00670
Organism: Arthrobacter woluwensis (Prokaryotes > Bacteria > Actinomycetota > Arthrobacter)
Derived from the reference map by orthology, which does not show that the pathway is active here.
Only part of this genome's gene assignments is listed here.
Class: Metabolism > Metabolism of cofactors and vitamins

## Reactions
Choline => Betaine aldehyde. Choline + Acceptor <=> Betaine aldehyde + Reduced acceptor (R01025, EC 1.1.99.1). Catalysed by choline dehydrogenase: betA (G8758_07225).
5-Methyltetrahydrofolate <=> Tetrahydrofolate. 5-Methyltetrahydrofolate + L-Homocysteine <=> Tetrahydrofolate + L-Methionine (R00946, EC 2.1.1.13). Catalysed by 5-methyltetrahydrofolate--homocysteine methyltransferase: metH (G8758_03380).
Tetrahydrofolate <=> 5,10-Methylenetetrahydrofolate. [Protein]-S8-aminomethyldihydrolipoyllysine + Tetrahydrofolate <=> Dihydrolipoylprotein + 5,10-Methylenetetrahydrofolate + Ammonia (R04125, EC 2.1.2.10). Catalysed by glycine cleavage system T protein (aminomethyltransferase): gcvT (G8758_00425).
5,10-Methenyltetrahydrofolate => Folinic acid. Folinic acid <=> 5,10-Methenyltetrahydrofolate + H2O (R02300, EC 2.1.2.10). Catalysed by glycine cleavage system T protein (aminomethyltransferase): gcvT.
5,10-Methenyltetrahydrofolate => Tetrahydrofolate. 5'-Phosphoribosylglycinamide + 5,10-Methenyltetrahydrofolate + H2O <=> 5'-Phosphoribosyl-N-formylglycinamide + Tetrahydrofolate (R04326, EC 2.1.2.2). Catalysed by phosphoribosylglycinamide formyltransferase 1: G8758_00800.
10-Formyltetrahydrofolate => Tetrahydrofolate. 10-Formyltetrahydrofolate + H2O <=> Formate + Tetrahydrofolate (R00944, EC 3.5.1.10). Catalysed by formyltetrahydrofolate deformylase: purU (G8758_00930), purU (G8758_07165), purU (G8758_07245).
10-Formyltetrahydrofolate <=> Tetrahydrofolate. 10-Formyltetrahydrofolate + 5'-Phosphoribosylglycinamide <=> Tetrahydrofolate + 5'-Phosphoribosyl-N-formylglycinamide (R04325, EC 2.1.2.2). Catalysed by phosphoribosylglycinamide formyltransferase 1: G8758_00800.
10-Formyltetrahydrofolate <=> Tetrahydrofolate. 10-Formyltetrahydrofolate + 1-(5'-Phosphoribosyl)-5-amino-4-imidazolecarboxamide <=> Tetrahydrofolate + 1-(5'-Phosphoribosyl)-5-formamido-4-imidazolecarboxamide (R04560, EC 2.1.2.3). Catalysed by phosphoribosylaminoimidazolecarboxamide formyltransferase / IMP cyclohydrolase: purH (G8758_00835).

## Other genes on the map
gcvP (G8758_00420): glycine cleavage system P protein (glycine dehydrogenase) [K00281; EC 1.4.4.2]
lpdA (G8758_04080): dihydrolipoyl dehydrogenase [K00382; EC 1.8.1.4]
gcvH (G8758_00380): glycine cleavage system H protein [K02437]
gcvH (G8758_03630): glycine cleavage system H protein [K02437]

## Modules complete in this genome
Glycine cleavage system (M00621)
